Organism: Streptococcus pseudoporcinus LQ 940-04. Proteins placed by automatic annotation (unreviewed entries).

Sub-pathway: XMP from IMP
Step 1 of 1: IMP dehydrogenase (EC 1.1.1.205). Genes: guaB (STRPS_0974, G5K7D1)
  IMP + NAD(+) + H2O = XMP + NADH + H(+) [RHEA:11708]

Pathway: XMP biosynthesis via de novo pathway (purine metabolism) in Streptococcus pseudoporcinus LQ 940-04.
